RNA processing > RNA modification > N6-threonylcarbamoylation > KEOPS/EKC threonylcarbamoyl-AMP synthase complex
Lupinus albus, MapMan bin assignment (PLAZA 5.0)

Identifier: 16.5.2.2
Parent bin: RNA processing > RNA modification > N6-threonylcarbamoylation
Child terms with annotated genes: RNA processing > RNA modification > N6-threonylcarbamoylation > KEOPS/EKC threonylcarbamoyl-AMP synthase complex > component KAE1 (2); RNA processing > RNA modification > N6-threonylcarbamoylation > KEOPS/EKC threonylcarbamoyl-AMP synthase complex > component BUD32 (1); RNA processing > RNA modification > N6-threonylcarbamoylation > KEOPS/EKC threonylcarbamoyl-AMP synthase complex > component CGI121 (1); RNA processing > RNA modification > N6-threonylcarbamoylation > KEOPS/EKC threonylcarbamoyl-AMP synthase complex > component PCC1 (1)

RNA processing > RNA modification > N6-threonylcarbamoylation > KEOPS/EKC threonylcarbamoyl-AMP synthase complex > component KAE1 (2):
- Lalb_Chr09g0333021
- Lalb_Chr18g0044261

RNA processing > RNA modification > N6-threonylcarbamoylation > KEOPS/EKC threonylcarbamoyl-AMP synthase complex > component BUD32 (1):
- Lalb_Chr18g0051481

RNA processing > RNA modification > N6-threonylcarbamoylation > KEOPS/EKC threonylcarbamoyl-AMP synthase complex > component CGI121 (1):
Lalb_Chr25g0286231

RNA processing > RNA modification > N6-threonylcarbamoylation > KEOPS/EKC threonylcarbamoyl-AMP synthase complex > component PCC1 (1):
Lalb_Chr11g0066981
